Protein biosynthesis > ribosome biogenesis > small ribosomal subunit (SSU) > SSU processome > pre-40S ribosomal subunit nuclear assembly > assembly factor (NOC4)
Chlamydomonas reinhardtii, MapMan bin assignment (PLAZA 5.0)

Identifier: 17.1.3.2.1.13
Parent bin: Protein biosynthesis > ribosome biogenesis > small ribosomal subunit (SSU) > SSU processome > pre-40S ribosomal subunit nuclear assembly

Genes assigned to this bin (1):
- CHLRE_01g068377v5 (uncharacterized protein)
